Clusters of the STRING functional association network
Organism: Cucumis sativus

GTPase GIMA/IAN/Toc, and AKT phosphorylates targets in the cytosol: Csa_6G106820, Csa_6G522800, Csa_5G591750, Csa_3G014360, Csa_3G731070, Csa_3G731080
SNRNP25, ubiquitin-like domain: Csa_5G097980, Csa_4G006470, Csa_4G652840, Csa_3G877630, Csa_1G231020
Mixed, incl. Organic solute transporter Ostalpha, and Copine: Csa_7G024040, Csa_7G268490, Csa_6G338120, Csa_6G518250, Csa_6G434405, Csa_5G031960, Csa_5G175960, Csa_5G495170, Csa_5G608590, Csa_3G116620, Csa_2G000070, Csa_2G035400, Csa_2G035410, Csa_1G537320
Organic solute transporter Ostalpha, and Copine: Csa_7G024040, Csa_5G608590, Csa_3G116620, Csa_2G000070, Csa_1G537320
Mixed, incl. Mitochondria-nucleus signaling pathway, and Mitochondrial proton-transporting ATP synthase complex assembly: Csa_6G518250, Csa_6G434405, Csa_5G031960, Csa_5G175960, Csa_5G495170
Mixed, incl. TB2/DP1, HVA22 family, and Reticulon: Csa_7G009160, Csa_7G238960, Csa_7G451350, Csa_6G423340, Csa_6G502030, Csa_5G151610, Csa_5G604990, Csa_5G610380, Csa_4G651900, Csa_3G121020, Csa_3G363160, Csa_3G104940, Csa_3G199610, Csa_3G416650, Csa_3G778390, Csa_3G782750, Csa_3G872100, Csa_3G732580, Csa_2G009500, Csa_3G881650, Csa_2G382710, Csa_2G422040, Csa_2G367230, Csa_1G033020, Csa_2G418875, Csa_1G161090, Csa_2G431200, Csa_1G009650, Csa_1G031820, Csa_1G263960, Csa_1G641040, Csa_1G713670, Csa_1G657470
Mixed, incl. TB2/DP1, HVA22 family, and Reticulon: Csa_7G009160, Csa_7G451350, Csa_6G423340, Csa_6G502030, Csa_5G151610, Csa_5G604990, Csa_5G610380, Csa_3G121020, Csa_3G363160, Csa_3G104940, Csa_3G416650, Csa_3G778390, Csa_3G782750, Csa_3G872100, Csa_3G732580, Csa_3G881650, Csa_2G422040, Csa_2G367230, Csa_1G033020, Csa_1G009650, Csa_1G641040, Csa_1G713670
TB2/DP1, HVA22 family, and Sterol transport protein NPC2-like: Csa_7G009160, Csa_6G423340, Csa_6G502030, Csa_5G151610, Csa_5G604990, Csa_5G610380, Csa_3G363160, Csa_3G778390, Csa_3G782750, Csa_3G872100, Csa_3G881650, Csa_2G367230, Csa_1G033020, Csa_1G009650, Csa_1G641040, Csa_1G713670
Mixed, incl. TB2/DP1, HVA22 family, and Sterol transport protein NPC2-like: Csa_6G423340, Csa_6G502030, Csa_5G151610, Csa_5G610380, Csa_3G363160, Csa_3G778390, Csa_3G782750, Csa_3G881650, Csa_1G009650, Csa_1G713670
Mixed, incl. Sey1/RHD3-like, three-helix bundle domain, and Endoplasmic reticulum tubular network organization: Csa_5G151610, Csa_5G610380, Csa_3G881650, Csa_1G009650, Csa_1G713670
TB2/DP1, HVA22 family: Csa_7G009160, Csa_5G604990, Csa_3G872100, Csa_2G367230, Csa_1G033020, Csa_1G641040
Mixed, incl. Seipin family, and Short chain dehydrogenase: Csa_4G651900, Csa_2G418875, Csa_1G161090, Csa_1G031820, Csa_1G657470
Heat shock factor, and Glycogen synthase kinase 3, catalytic domain: Csa_7G396350, Csa_6G074020, Csa_6G169310, Csa_6G271450, Csa_6G157100, Csa_6G490870, Csa_6G519650, Csa_6G501930, Csa_6G520300, Csa_5G286060, Csa_5G286050, Csa_3G008920, Csa_4G639930, Csa_3G664590, Csa_3G827270, Csa_3G838640, Csa_3G822450, Csa_2G004690, Csa_2G356690, Csa_2G409490, Csa_2G361450, Csa_2G228420, Csa_1G166760, Csa_1G240590, Csa_1G560660, Csa_1G629180
Multi antimicrobial extrusion protein, and Myo-inositol hexakisphosphate metabolic process: Csa_7G043670, Csa_7G162540, Csa_7G043660, Csa_7G307400, Csa_7G043640, Csa_7G043680, Csa_7G428170, Csa_7G290540, Csa_6G005120, Csa_6G185320, Csa_6G408170, Csa_6G217460, Csa_6G147540, Csa_6G499180, Csa_6G153490, Csa_6G514950, Csa_6G319720, Csa_6G499170, Csa_5G155540, Csa_6G499160, Csa_5G141050, Csa_5G611100, Csa_5G643310, Csa_5G649880, Csa_4G003670, Csa_5G611090, Csa_5G611080, Csa_4G313890, Csa_4G099750, Csa_4G500330, Csa_4G631610, Csa_4G640980, Csa_3G180310, Csa_3G233980, Csa_3G233990, Csa_3G564310, Csa_3G728650, Csa_2G032740, Csa_2G049920, Csa_2G000800, Csa_2G250950, Csa_2G049930, Csa_2G250960, Csa_2G372760, Csa_1G003460, Csa_1G024900, Csa_1G044870, Csa_1G003470, Csa_2G369230, Csa_1G071120, Csa_1G024910, Csa_1G024890, Csa_1G003490, Csa_1G015650, Csa_1G024880, Csa_1G420350, Csa_1G111370, Csa_1G574980
Glycogen synthase kinase 3, catalytic domain, and Heat shock factor: Csa_6G074020, Csa_6G271450, Csa_6G157100, Csa_6G519650, Csa_6G501930, Csa_6G520300, Csa_5G286060, Csa_5G286050, Csa_4G639930, Csa_3G664590, Csa_3G838640, Csa_2G356690, Csa_2G409490, Csa_2G361450, Csa_2G228420, Csa_1G166760, Csa_1G560660, Csa_1G629180
Multi antimicrobial extrusion protein, and Stromule: Csa_7G043670, Csa_7G162540, Csa_7G043660, Csa_7G307400, Csa_7G043640, Csa_7G043680, Csa_7G428170, Csa_7G290540, Csa_6G005120, Csa_6G185320, Csa_6G408170, Csa_6G217460, Csa_6G499180, Csa_6G153490, Csa_6G514950, Csa_6G319720, Csa_6G499170, Csa_5G155540, Csa_6G499160, Csa_5G141050, Csa_5G611100, Csa_4G003670, Csa_5G611090, Csa_5G611080, Csa_4G313890, Csa_4G099750, Csa_4G500330, Csa_4G631610, Csa_4G640980, Csa_3G180310, Csa_3G233980, Csa_3G233990, Csa_3G564310, Csa_3G728650, Csa_2G049920, Csa_2G000800, Csa_2G250950, Csa_2G049930, Csa_2G250960, Csa_2G372760, Csa_1G003460, Csa_1G024900, Csa_1G044870, Csa_1G003470, Csa_2G369230, Csa_1G071120, Csa_1G024890, Csa_1G003490, Csa_1G015650, Csa_1G420350, Csa_1G574980
Multi antimicrobial extrusion protein: Csa_7G043670, Csa_7G043660, Csa_7G307400, Csa_7G043640, Csa_7G043680, Csa_7G428170, Csa_7G290540, Csa_6G005120, Csa_6G185320, Csa_6G408170, Csa_6G499180, Csa_6G153490, Csa_6G514950, Csa_6G319720, Csa_6G499170, Csa_5G155540, Csa_6G499160, Csa_5G141050, Csa_5G611100, Csa_4G003670, Csa_5G611090, Csa_5G611080, Csa_4G313890, Csa_4G099750, Csa_4G500330, Csa_3G180310, Csa_3G233980, Csa_3G233990, Csa_3G728650, Csa_2G049920, Csa_2G000800, Csa_2G250950, Csa_2G250960, Csa_2G372760, Csa_1G003460, Csa_1G044870, Csa_1G003470, Csa_2G369230, Csa_1G071120, Csa_1G420350, Csa_1G574980
Multi antimicrobial extrusion protein: Csa_7G043670, Csa_7G043660, Csa_7G043640, Csa_7G043680, Csa_7G428170, Csa_7G290540, Csa_6G408170, Csa_6G499180, Csa_6G514950, Csa_6G319720, Csa_6G499170, Csa_6G499160, Csa_5G141050, Csa_5G611100, Csa_4G003670, Csa_5G611090, Csa_5G611080, Csa_4G313890, Csa_4G099750, Csa_4G500330, Csa_3G233980, Csa_3G233990, Csa_3G728650, Csa_2G049920, Csa_2G000800, Csa_2G250950, Csa_2G250960, Csa_2G372760, Csa_1G003460, Csa_1G003470, Csa_2G369230, Csa_1G071120, Csa_1G574980
Multi antimicrobial extrusion protein: Csa_7G043670, Csa_7G043660, Csa_7G043640, Csa_7G043680, Csa_7G428170, Csa_7G290540, Csa_6G408170, Csa_6G514950, Csa_6G319720, Csa_6G499170, Csa_6G499160, Csa_5G141050, Csa_5G611100, Csa_4G003670, Csa_5G611080, Csa_4G313890, Csa_4G099750, Csa_4G500330, Csa_3G728650, Csa_2G000800, Csa_2G250950, Csa_2G250960, Csa_2G372760, Csa_2G369230, Csa_1G071120, Csa_1G574980
Multi antimicrobial extrusion protein: Csa_7G043660, Csa_7G043640, Csa_7G428170, Csa_7G290540, Csa_6G408170, Csa_6G514950, Csa_6G319720, Csa_6G499170, Csa_6G499160, Csa_5G141050, Csa_5G611100, Csa_4G003670, Csa_4G313890, Csa_4G500330, Csa_3G728650, Csa_2G000800, Csa_2G250950, Csa_2G250960, Csa_2G372760, Csa_2G369230, Csa_1G574980
Multi antimicrobial extrusion protein: Csa_7G043640, Csa_7G428170, Csa_7G290540, Csa_6G319720, Csa_6G499170, Csa_6G499160, Csa_5G141050, Csa_4G313890, Csa_3G728650, Csa_2G000800, Csa_2G250950, Csa_2G250960, Csa_2G372760, Csa_2G369230, Csa_1G574980
Multi antimicrobial extrusion protein DinF-like, and Multidrug and toxic compound extrusion family, eukaryotic: Csa_7G290540, Csa_6G319720, Csa_4G313890, Csa_3G728650, Csa_2G250950, Csa_2G250960
Glycogen synthase kinase 3, catalytic domain, and BZR family: Csa_6G074020, Csa_6G271450, Csa_6G157100, Csa_6G519650, Csa_6G501930, Csa_5G286060, Csa_5G286050, Csa_3G664590, Csa_3G838640, Csa_2G409490, Csa_2G361450, Csa_1G166760, Csa_1G560660
Multidrug and toxic compound extrusion family, eukaryotic: Csa_6G499170, Csa_5G141050, Csa_2G000800, Csa_2G369230, Csa_1G574980
Mixed, incl. CP12 domain, and CP12 domain: Csa_6G408170, Csa_6G514950, Csa_5G611100, Csa_4G003670, Csa_4G500330
Beta-catenin binding, and Integral component of mitochondrial outer membrane: Csa_5G286060, Csa_5G286050, Csa_3G838640, Csa_2G409490, Csa_1G166760
MatE: Csa_3G233980, Csa_3G233990, Csa_2G049920, Csa_1G003460, Csa_1G003470
Mixed, incl. Efflux transmembrane transporter activity, and Domain of unknown function DUF676, lipase-like: Csa_7G307400, Csa_6G185320, Csa_5G155540, Csa_3G180310, Csa_1G420350
Sodium/solute symporter superfamily, and 3-5 DNA helicase activity: Csa_7G162540, Csa_6G217460, Csa_4G640980, Csa_3G564310, Csa_1G015650
Cation/H+ exchanger: Csa_7G426570, Csa_6G108450, Csa_5G450650, Csa_5G640580, Csa_4G050280, Csa_4G050780, Csa_4G294410, Csa_4G050270, Csa_3G008850, Csa_3G122590, Csa_3G355570, Csa_3G560770, Csa_3G355580, Csa_3G760520, Csa_3G760510, Csa_3G910760, Csa_3G824910, Csa_2G351730, Csa_1G222880, Csa_1G586880
Cation/H+ exchanger: Csa_7G426570, Csa_5G450650, Csa_5G640580, Csa_4G050780, Csa_4G050270, Csa_3G355570, Csa_3G560770, Csa_3G355580, Csa_3G910760, Csa_3G824910, Csa_2G351730, Csa_1G586880
Cation/H+ exchanger: Csa_7G426570, Csa_5G450650, Csa_4G050780, Csa_3G355580, Csa_3G910760, Csa_3G824910
Potassium ion homeostasis, and TrkA-N domain: Csa_6G108450, Csa_4G294410, Csa_3G008850, Csa_3G122590, Csa_3G760520, Csa_3G760510
Mixed, incl. Beta-glucuronidase activity, and Root UVB sensitive family: Csa_7G375770, Csa_6G450940, Csa_6G513490, Csa_6G366490, Csa_6G423330, Csa_6G511780, Csa_5G390000, Csa_4G043860, Csa_5G650560, Csa_4G309160, Csa_3G044480, Csa_3G165650, Csa_3G099630, Csa_3G113290, Csa_3G895750, Csa_3G812230, Csa_2G348960, Csa_2G351540, Csa_1G011570, Csa_2G375180, Csa_2G422030, Csa_2G368920, Csa_1G038980, Csa_1G194720, Csa_1G050050, Csa_1G612920, Csa_1G173160
Mixed, incl. Beta-glucuronidase activity, and Regulation of histone H3-K27 trimethylation: Csa_6G450940, Csa_6G423330, Csa_6G511780, Csa_5G390000, Csa_4G043860, Csa_5G650560, Csa_3G044480, Csa_3G165650, Csa_3G895750, Csa_3G812230, Csa_2G348960, Csa_2G351540, Csa_1G011570, Csa_2G375180, Csa_2G422030, Csa_2G368920, Csa_1G038980, Csa_1G194720, Csa_1G050050, Csa_1G612920, Csa_1G173160
Mixed, incl. Regulation of histone H3-K27 trimethylation, and Wound healing: Csa_6G450940, Csa_6G423330, Csa_6G511780, Csa_5G650560, Csa_3G044480, Csa_3G895750, Csa_3G812230, Csa_2G348960, Csa_2G351540, Csa_2G375180, Csa_2G422030, Csa_2G368920, Csa_1G194720, Csa_1G050050, Csa_1G612920
Histone H3-K27 demethylation, and Protein EMBRYONIC FLOWER 1: Csa_3G812230, Csa_2G348960, Csa_2G375180, Csa_1G050050, Csa_1G612920
Mixed, incl. Transmembrane protein 135, and PDDEXK-like family of unknown function: Csa_6G511780, Csa_5G650560, Csa_2G351540, Csa_2G422030, Csa_2G368920, Csa_1G194720
Mixed, incl. Zinc-binding ribosomal protein, and Ribosomal protein S28e: Csa_6G309950, Csa_5G198130, Csa_3G187290, Csa_3G182240, Csa_3G154280, Csa_3G653380, Csa_2G120410, Csa_2G193310, Csa_2G382430, Csa_1G021920
Beta-glucuronidase activity: Csa_4G043860, Csa_3G165650, Csa_1G011570, Csa_1G038980, Csa_1G173160
